DTTP biosynthesis in Micromonospora arborensis

Class: Pyrimidine metabolism. Proteins placed by automatic annotation (unreviewed entries).

Member: thymidylate synthase (FAD) (EC 2.1.1.148). Genes: thyX (C7C45_25010, A0A318NIF6)
  dUMP + (6R)-5,10-methylene-5,6,7,8-tetrahydrofolate + NADPH + H(+) = dTMP + (6S)-5,6,7,8-tetrahydrofolate + NADP(+) [RHEA:29043]
